sucrose biosynthesis I (from photosynthesis) in Pylaiella littoralis
Subsystem of phaeogem Pylaiella littoralis, a genome-scale metabolic model of Pylaiella littoralis. It holds 5 reactions and 40 genes.

1. 1,6-Diphosphofructose aldolase (F16ALDOLASE-RXN)
   β-D-fructofuranose 1,6-bisphosphate ⇌ D-glyceraldehyde 3-phosphate + glycerone phosphate  (cytosol)
   Genes: (P_littoralis_Contig391_48_1 and P_littoralis_Contig391_10_3) or (P_littoralis_Contig87_170_2) or (P_littoralis_Contig449_11_2) or (P_littoralis_Contig301_7_1) or (P_littoralis_Contig44_64_4) or (P_littoralis_Contig85_112_2) or (P_littoralis_Contig44_64_5) or (P_littoralis_Contig1_283_1) or (P_littoralis_Contig391_48_1) or (P_littoralis_Contig52_3_1) or (P_littoralis_Contig100_25_3)

2. D-Glyceraldehyde-3-phosphate:NAD+ oxidoreductase(phosphorylating) (GAPOXNPHOSPHN-RXN)
   D-glyceraldehyde 3-phosphate + phosphate + NAD+ ⇌ H+ + 3-phospho-D-glyceroyl phosphate + NADH  (cytosol)
   Genes: (P_littoralis_Contig56_150_1) or (P_littoralis_Contig54_141_1) or (P_littoralis_Contig63_2_1) or (P_littoralis_Contig188_53_2) or (P_littoralis_Contig412_25_2) or (P_littoralis_Contig343_44_1) or (P_littoralis_Contig63_11_1)

3. ATP:3-phospho-D-glycerate 1-phosphotransferase (PHOSGLYPHOS-RXN)
   3-phospho-D-glycerate + ATP ⇌ 3-phospho-D-glyceroyl phosphate + ADP  (cytosol)
   Genes: (P_littoralis_Contig85_1_1) or (P_littoralis_Contig694_3_1) or (P_littoralis_Contig434_20_2) or (P_littoralis_Contig940_3_1) or (P_littoralis_Contig74_129_3) or (P_littoralis_Contig18_71_1) or (P_littoralis_Contig121_15_1) or (P_littoralis_Contig377_19_1) or (P_littoralis_Contig694_1_1) or (P_littoralis_Contig694_3_1 and P_littoralis_Contig434_20_2) or (P_littoralis_Contig18_71_1 and P_littoralis_Contig377_19_1) or (P_littoralis_Contig720_25_1)

4. D-fructose 1,6-diphosphatase (F16BDEPHOS-RXN)
   β-D-fructofuranose 1,6-bisphosphate + H2O → β-D-fructofuranose 6-phosphate + phosphate  (cytosol)
   Genes: (P_littoralis_Contig67_67_2) or (P_littoralis_Contig53_52_3) or (P_littoralis_Contig81_162_1) or (P_littoralis_Contig753_9_2) or (P_littoralis_Contig1455_6_1) or (P_littoralis_Contig142_69_2) or (P_littoralis_Contig273_75_1) or (P_littoralis_Contig13_187_1) or (P_littoralis_Contig142_69_2 and P_littoralis_Contig53_52_3 and P_littoralis_Contig81_162_1)

5. beta-D-Glucose 6-phosphate ketol-isomerase (PGLUCISOM-RXN)
   α-D-glucose 6-phosphate ⇌ β-D-fructofuranose 6-phosphate  (cytosol)
   Genes: (P_littoralis_Contig512_3_1) or (P_littoralis_Contig174_29_6) or (P_littoralis_Contig515_18_7) or (P_littoralis_Contig154_92_1)

Genes: P_littoralis_Contig391_48_1, P_littoralis_Contig391_10_3, P_littoralis_Contig87_170_2, P_littoralis_Contig449_11_2, P_littoralis_Contig301_7_1, P_littoralis_Contig44_64_4, P_littoralis_Contig85_112_2, P_littoralis_Contig44_64_5, P_littoralis_Contig1_283_1, P_littoralis_Contig52_3_1, P_littoralis_Contig100_25_3, P_littoralis_Contig67_67_2, P_littoralis_Contig53_52_3, P_littoralis_Contig81_162_1, P_littoralis_Contig753_9_2, P_littoralis_Contig1455_6_1, P_littoralis_Contig142_69_2, P_littoralis_Contig273_75_1, P_littoralis_Contig13_187_1, P_littoralis_Contig56_150_1, P_littoralis_Contig54_141_1, P_littoralis_Contig63_2_1, P_littoralis_Contig188_53_2, P_littoralis_Contig412_25_2, P_littoralis_Contig343_44_1, P_littoralis_Contig63_11_1, P_littoralis_Contig512_3_1, P_littoralis_Contig174_29_6, P_littoralis_Contig515_18_7, P_littoralis_Contig154_92_1, P_littoralis_Contig85_1_1, P_littoralis_Contig694_3_1, P_littoralis_Contig434_20_2, P_littoralis_Contig940_3_1, P_littoralis_Contig74_129_3, P_littoralis_Contig18_71_1, P_littoralis_Contig121_15_1, P_littoralis_Contig377_19_1, P_littoralis_Contig694_1_1, P_littoralis_Contig720_25_1